Lipoprotein biosynthesis (N-acyl transfer) in Pectobacterium fontis

Class: Protein modification. Proteins placed by automatic annotation (unreviewed entries).

Member: apolipoprotein N-acyltransferase (EC 2.3.1.269). Genes: lnt (OI69_07770, A0A7V8IJI7)
  N-terminal S-1,2-diacyl-sn-glyceryl-L-cysteinyl-[lipoprotein] + a glycerophospholipid = N-acyl-S-1,2-diacyl-sn-glyceryl-L-cysteinyl-[lipoprotein] + a 2-acyl-sn-glycero-3-phospholipid + H(+) [RHEA:48228]
